Phenylalanine, tyrosine and tryptophan biosynthesis - Caldanaerobacter subterraneus subsp. tengcongensis
KEGG pathway tte00400
Organism: Caldanaerobacter subterraneus subsp. tengcongensis (Prokaryotes > Bacteria > Clostridia > Caldanaerobacter)
Genes are placed on KEGG's reference pathway by orthology. The organism may not use every step.
Class: Metabolism > Amino acid metabolism

[Shikimate pathway, phosphoenolpyruvate + erythrose-4P => chorismate (module M00022, complete in this genome)]
1. Phosphoenolpyruvate + D-Erythrose 4-phosphate => 2-Dehydro-3-deoxy-D-arabino-heptonate 7-phosphate. Phosphoenolpyruvate + D-Erythrose 4-phosphate + H2O <=> 2-Dehydro-3-deoxy-D-arabino-heptonate 7-phosphate + Orthophosphate (R01826, EC 2.5.1.54). Catalysed by 3-deoxy-7-phosphoheptulonate synthase: AroA (TTE1013), AroA3 (TTE1576).
2. 2-Dehydro-3-deoxy-D-arabino-heptonate 7-phosphate => 3-Dehydroquinate. 2-Dehydro-3-deoxy-D-arabino-heptonate 7-phosphate <=> 3-Dehydroquinate + Orthophosphate (R03083, EC 4.2.3.4). Catalysed by 3-dehydroquinate synthase: AroB (TTE1011).
3. 3-Dehydroquinate <=> 3-Dehydroshikimate. 3-Dehydroquinate <=> 3-Dehydroshikimate + H2O (R03084, EC 4.2.1.10). Catalysed by 3-dehydroquinate dehydratase II: AroQ (TTE1279).
4. 3-Dehydroshikimate <=> Shikimate. Shikimate + NADP+ <=> 3-Dehydroshikimate + NADPH + H+ (R02413, EC 1.1.1.25). Catalysed by shikimate dehydrogenase: AroE (TTE1261).
5. Shikimate => Shikimate 3-phosphate. ATP + Shikimate <=> ADP + Shikimate 3-phosphate (R02412, EC 2.7.1.71). Catalysed by shikimate kinase: AroK (TTE1275).
6. Shikimate 3-phosphate <=> 5-O-(1-Carboxyvinyl)-3-phosphoshikimate. Phosphoenolpyruvate + Shikimate 3-phosphate <=> Orthophosphate + 5-O-(1-Carboxyvinyl)-3-phosphoshikimate (R03460, EC 2.5.1.19). Catalysed by 3-phosphoshikimate 1-carboxyvinyltransferase: AroA2 (TTE1015).
7. 5-O-(1-Carboxyvinyl)-3-phosphoshikimate => Chorismate. 5-O-(1-Carboxyvinyl)-3-phosphoshikimate <=> Chorismate + Orthophosphate (R01714, EC 4.2.3.5). Catalysed by chorismate synthase: AroC (TTE1711).

[Tryptophan biosynthesis, chorismate => tryptophan (module M00023, complete in this genome)]
1. Chorismate => Anthranilate. Chorismate + Ammonia <=> Anthranilate + Pyruvate + H2O (R00985, EC 4.1.3.27). Catalysed by anthranilate synthase component I: TrpE (TTE1583); anthranilate synthase component II: PabA (TTE1582). Alternatively: Chorismate + L-Glutamine <=> Anthranilate + Pyruvate + L-Glutamate (R00986, EC 4.1.3.27). Catalysed by anthranilate synthase component I: TrpE; anthranilate synthase component II: PabA.
2. Anthranilate <=> N-(5-Phospho-D-ribosyl)anthranilate. N-(5-Phospho-D-ribosyl)anthranilate + Diphosphate <=> Anthranilate + 5-Phospho-alpha-D-ribose 1-diphosphate (R01073, EC 2.4.2.18). Catalysed by anthranilate phosphoribosyltransferase: TrpD (TTE1581).
3. N-(5-Phospho-D-ribosyl)anthranilate <=> 1-(2-Carboxyphenylamino)-1-deoxy-D-ribulose 5-phosphate (R03509, EC 5.3.1.24). Catalysed by phosphoribosylanthranilate isomerase: TrpF (TTE1579).
4. 1-(2-Carboxyphenylamino)-1-deoxy-D-ribulose 5-phosphate <=> Indoleglycerol phosphate. 1-(2-Carboxyphenylamino)-1-deoxy-D-ribulose 5-phosphate <=> Indoleglycerol phosphate + CO2 + H2O (R03508, EC 4.1.1.48). Catalysed by indole-3-glycerol phosphate synthase: TrpC (TTE1580).
5. Indoleglycerol phosphate <=> L-Tryptophan. L-Serine + Indoleglycerol phosphate <=> L-Tryptophan + D-Glyceraldehyde 3-phosphate + H2O (R02722, EC 4.2.1.20). Catalysed by tryptophan synthase alpha chain: TrpA (TTE1577); tryptophan synthase beta chain: TrpB (TTE1578).

[Phenylalanine biosynthesis, chorismate => phenylpyruvate => phenylalanine (module M00024, partly present)]
1. Chorismate <=> Prephenate (R01715, EC 5.4.99.5). Catalysed by chorismate mutase: TTE1349; chorismate mutase: TTE2621.
2. Prephenate => Phenylpyruvate. Prephenate <=> Phenylpyruvate + H2O + CO2 (R01373, EC 4.2.1.51). Catalysed by prephenate dehydratase: PheA (TTE1012).
3. Phenylpyruvate <=> L-Phenylalanine. L-Phenylalanine + 2-Oxoglutarate <=> Phenylpyruvate + L-Glutamate (R00694, EC 2.6.1.1, 2.6.1.9). Catalysed by aspartate aminotransferase: AvtA3 (TTE1368), AvtA2 (TTE1206); histidinol-phosphate aminotransferase: HisC2 (TTE2137).

[Tyrosine biosynthesis, chorismate => HPP => tyrosine (module M00025, partly present)]
1. Chorismate <=> Prephenate. Reaction R01715 (TTE1349, TTE2621), as in step 1 of module M00024.
2. Prephenate <=> 3-(4-Hydroxyphenyl)pyruvate. Prephenate + NAD+ <=> 3-(4-Hydroxyphenyl)pyruvate + CO2 + NADH + H+ (R01728, EC 1.3.1.12). Catalysed by prephenate dehydrogenase: TyrA (TTE1014).
3. 3-(4-Hydroxyphenyl)pyruvate <=> L-Tyrosine. L-Tyrosine + 2-Oxoglutarate <=> 3-(4-Hydroxyphenyl)pyruvate + L-Glutamate (R00734, EC 2.6.1.1, 2.6.1.9). Catalysed by aspartate aminotransferase: AvtA3, AvtA2; histidinol-phosphate aminotransferase: HisC2.

[Further reactions]
L-Arogenate => L-Phenylalanine. L-Arogenate <=> L-Phenylalanine + H2O + CO2 (R00691, EC 4.2.1.51). Catalysed by prephenate dehydratase: PheA.
Indoleglycerol phosphate <=> Indole. Indoleglycerol phosphate <=> Indole + D-Glyceraldehyde 3-phosphate (R02340, EC 4.2.1.20). Catalysed by tryptophan synthase alpha chain: TrpA; tryptophan synthase beta chain: TrpB.
Indole => L-Tryptophan. L-Serine + Indole <=> L-Tryptophan + H2O (R00674, EC 4.2.1.20). Catalysed by tryptophan synthase alpha chain: TrpA; tryptophan synthase beta chain: TrpB.

[Modules complete in this genome]
Shikimate pathway, phosphoenolpyruvate + erythrose-4P => chorismate (M00022)
Tryptophan biosynthesis, chorismate => tryptophan (M00023)
